Organism: Lolium perenne
Source: MapMan bin assignment (PLAZA 5.0)

Activation factor (1):
V3.Lp_chr3_0G22768

Repression factor (1):
V3.Lp_chr6_0G20852

Repression factor (1):
V3.Lp_chr3_0G19604

MapMan bin: Multi-process regulation > circadian clock system > morning element regulation
Identifier: 27.1.5
Parent bin: Multi-process regulation > circadian clock system
Child terms with annotated genes: Multi-process regulation > circadian clock system > morning element regulation > activation factor (TCP20) (1); Multi-process regulation > circadian clock system > morning element regulation > repression factor (CHE) (1); Multi-process regulation > circadian clock system > morning element regulation > repression factor (TZP) (1)
